Organism: Polaribacter haliotis. Proteins placed by automatic annotation (unreviewed entries).

Other members. Genes: lspA (H9I45_12315, A0A7L8ADN7)

Pathway: lipoprotein biosynthesis (signal peptide cleavage) (protein modification) in Polaribacter haliotis.
